Organism: Marchantia polymorpha
Source: MapMan bin assignment (MapMan store resource 538)

Genes assigned to this bin (1):
- mapoly0004s0304

MapMan bin: Cell wall organisation > cellulose > cellulose synthase complex (CSC) > CSC assembly > regulatory protein (STELLO)
Identifier: 21.1.1.2.1
Parent bin: Cell wall organisation > cellulose > cellulose synthase complex (CSC) > CSC assembly
